One subsystem of EMBL GEMs Rickettsia akari str Hartford, a genome-scale metabolic model of Rickettsia akari str Hartford: 9 reactions and 7 genes.
The model file names no subsystems; reactions are grouped by the subsystem or pathway that their identifiers have in BiGG, VMH, KEGG or MetaCyc, so a group may be only a fragment of its pathway.

- Coenzyme A + S Succinyldihydrolipoamide => Succinyl-CoA + Dihydrolipoamide in the cytosol. Oxoglutarate dehydrogenase (dihydrolipoamide S-succinyltransferase) (EC 2.3.1.61), encoded by WP_012013447.1.
- ATP + Coenzyme A + Succinate <=> ADP + Phosphate + Succinyl-CoA in the cytosol. Succinyl-CoA synthetase (ADP-forming) (EC 6.2.1.5), encoded by WP_012149562.1 and WP_012149563.1.
- Fumarate + H2O <=> L-Malate in the cytosol. Fumarase (EC 4.2.1.2), encoded by WP_012149910.1.
- L-Malate + Nicotinamide adenine dinucleotide <=> H+ + Nicotinamide adenine dinucleotide - reduced + Oxaloacetate in the cytosol. Malate dehydrogenase (EC 1.1.1.37), encoded by WP_012149490.1.
- Acetyl-CoA + H2O + Oxaloacetate => Citrate + Coenzyme A + H+ in the cytosol. Citrate synthase (EC 2.3.3.3), encoded by WP_012150160.1.
- ATP + Citrate + Coenzyme A => Acetyl-CoA + ADP + Oxaloacetate + Phosphate in the cytosol. ATP-Citrate lyase (EC 4.1.3.6), no gene assigned.
- Citrate <=> Isocitrate in the cytosol. Aconitase (EC 4.2.1.3), encoded by WP_012150096.1.
- Cis-Aconitate + H2O <=> Isocitrate in the cytosol. Aconitase (half-reaction B, Isocitrate hydro-lyase) (EC 4.2.1.3), encoded by WP_012150096.1.
- Citrate <=> Cis-Aconitate + H2O in the cytosol. Aconitase (half-reaction A, Citrate hydro-lyase) (EC 4.2.1.3), encoded by WP_012150096.1.

Subsystem: Citric Acid Cycle